Clusters of the STRING functional association network
Organism: Populus trichocarpa

Cytochrome P450, E-class, group IV, and Oxidoreductase activity, acting on paired donors, with incorporation or reduction of molecular oxygen, NAD(P)H as one donor, and incorporation of one atom of oxygen: POPTR_T079400, A0A2K1YC64, A0A2K1Z3X5, A0A3N7EZH0, A0A3N7G1W5
Wax biosynthetic process, and Cytochrome P450, conserved site: A0A2K1YCA8, A0A2K1YD87, A0A2K1YDR9, A0A2K1YI32, A0A2K1Z3U4, A0A2K1Z5Q0, A0A2K1ZAL7, A0A2K1ZAM2, A0A2K1ZPI2, A0A2K2ACF7, A0A2K2AD99, A0A2K2AZM9, A0A2K2AZN6, A0A2K2AZN7, A0A3N7EDY6, A0A3N7EIT6, POPTR_T127201, A0A3N7FDA7, A0A3N7G196, A0A3N7I0M4, B9GJY3_POPTR, B9GK76_POPTR, B9GMJ2_POPTR, B9H604_POPTR, B9HIH6_POPTR, B9IF17_POPTR, B9IF18_POPTR, B9IFA4_POPTR, B9MVD1_POPTR, B9N1E9_POPTR, U5GJC0_POPTR
Mixed, incl. S-glycoside metabolic process, and Wax biosynthetic process: A0A2K1YCA8, A0A2K1YD87, A0A2K1Z3U4, A0A2K1ZAL7, A0A2K1ZAM2, A0A2K1ZPI2, A0A2K2AZM9, A0A2K2AZN6, A0A2K2AZN7, A0A3N7G196, A0A3N7I0M4, B9GK76_POPTR, B9GMJ2_POPTR, B9H604_POPTR, B9HIH6_POPTR, B9IF18_POPTR, B9IFA4_POPTR, B9N1E9_POPTR
Mixed, incl. Cytochrome P450, B-class, and Wax biosynthetic process: A0A2K1YCA8, A0A2K1YD87, A0A2K1Z3U4, A0A2K2AZM9, A0A2K2AZN7, A0A3N7G196, A0A3N7I0M4, B9H604_POPTR, B9HIH6_POPTR, B9IFA4_POPTR, B9N1E9_POPTR
Mixed, incl. Cytochrome P450, B-class, and Wax biosynthetic process: A0A2K1YCA8, A0A2K1Z3U4, A0A3N7I0M4, B9H604_POPTR, B9IFA4_POPTR
Isoflavonoid biosynthesis, and Gibberellin catabolic process: A0A2K1ZAL7, A0A2K1ZAM2, A0A2K1ZPI2, B9GMJ2_POPTR, B9IF18_POPTR
Mixed, incl. Sesquiterpenoid catabolic process, and Wax biosynthetic process: A0A2K1YDR9, A0A2K1YI32, A0A2K1Z5Q0, A0A2K2ACF7, A0A2K2AD99, A0A3N7EDY6, A0A3N7EIT6, A0A3N7FDA7, B9GJY3_POPTR, B9IF17_POPTR, B9MVD1_POPTR
Mixed, incl. Sesquiterpenoid catabolic process, and Wax biosynthetic process: A0A2K1YDR9, A0A2K1YI32, A0A2K2ACF7, A0A3N7EIT6, B9GJY3_POPTR
Mixed, incl. Sporopollenin biosynthetic process, and Brassinosteroid homeostasis: A0A2K1XH43, A0A3N7FDJ1, A0A3N7FRJ4, B9HZT2_POPTR, B9IC23_POPTR, U5GJY3_POPTR
Toxin biosynthetic process, and Response to arsenic-containing substance: A0A2K1X9Z8, A0A2K1XMP3, A0A2K1YI30, A0A3N7HD43, B9MVH7_POPTR
Mixed, incl. Diterpenoid biosynthesis, and Phytoalexin biosynthetic process: A0A2K1WQM3, A0A2K1WQM7, A0A2K1Y4U8, A0A2K2AAV4, A0A2K2ASU8, A0A2K2BIA9, A0A3N7EI50, B9I725_POPTR, B9I921_POPTR, B9NGF5_POPTR, U5FNQ5_POPTR
Mixed, incl. Phytoalexin biosynthetic process, and Gibberellin catabolic process: A0A2K1WQM3, A0A2K1WQM7, A0A2K2AAV4, B9I725_POPTR, B9NGF5_POPTR, U5FNQ5_POPTR
Brassinosteroid biosynthesis: POPTR_T079200, A0A2K1YUM8, A0A2K1Z3X1, A0A2K1ZNA4, A0A2K2B167, A0A2K2B2L4, A0A2K2B2L6, A0A2K2C0M7, A0A3N7EKN4, A0A3N7EUY8, A0A3N7G0G3, A9PIE5_POPTR, B9GNW1_POPTR, B9H0I0_POPTR, B9H987_POPTR, B9HFB1_POPTR, B9HG27_POPTR, B9HHN3_POPTR, B9HWV4_POPTR, B9HWV5_POPTR, B9HWV6_POPTR, B9HWV8_POPTR, B9IG44_POPTR, B9IL90_POPTR, POPTR_T050700, POPTR_T122200, B9N6N1_POPTR, B9N7D9_POPTR, B9N7E0_POPTR, U5FRB6_POPTR, U5G2I3_POPTR, U5GFG7_POPTR, U7E2E8_POPTR
Brassinosteroid biosynthesis: A0A2K1YUM8, A0A2K1ZNA4, A0A2K2B167, A0A2K2B2L4, A0A2K2B2L6, A0A2K2C0M7, A0A3N7EKN4, A0A3N7EUY8, A0A3N7G0G3, A9PIE5_POPTR, B9H0I0_POPTR, B9HFB1_POPTR, B9HHN3_POPTR, B9HWV4_POPTR, B9HWV5_POPTR, B9HWV6_POPTR, B9HWV8_POPTR, B9IG44_POPTR, POPTR_T050700, POPTR_T122200, B9N6N1_POPTR, B9N7D9_POPTR, B9N7E0_POPTR, U5G2I3_POPTR, U5GFG7_POPTR, U7E2E8_POPTR
Brassinosteroid biosynthesis: A0A2K1YUM8, A0A2K2B2L6, A0A3N7EUY8, A9PIE5_POPTR, B9H0I0_POPTR, B9HWV6_POPTR, POPTR_T050700, B9N6N1_POPTR, B9N7D9_POPTR, B9N7E0_POPTR, U7E2E8_POPTR
4,8,12-trimethyltrideca-1,3,7,11-tetraene synthase activity, and Brassinosteroid biosynthesis: A0A3N7EUY8, A9PIE5_POPTR, B9H0I0_POPTR, B9N6N1_POPTR, B9N7E0_POPTR
Brassinosteroid biosynthesis: A0A2K1ZNA4, A0A2K2B167, A0A2K2C0M7, A0A3N7EKN4, A0A3N7G0G3, B9HFB1_POPTR, B9HHN3_POPTR, B9IG44_POPTR, POPTR_T122200, U5G2I3_POPTR, U5GFG7_POPTR
Brassinosteroid biosynthesis, and Steroid hydroxylase activity: A0A2K1ZNA4, B9HFB1_POPTR, B9IG44_POPTR, POPTR_T122200, U5GFG7_POPTR
(+)-Abscisic acid 8-hydroxylase activity, and Brassinosteroid biosynthesis: POPTR_T079200, A0A2K1Z3X1, B9GNW1_POPTR, B9H987_POPTR, B9IL90_POPTR, U5FRB6_POPTR
Mixed, incl. Ent-kaurenoate oxidase activity, and Cytochrome P450, E-class, group IV: A0A2K1YA61, A0A2K2B4W0, A0A3N7FM12, A0A3N7FXF1, U5FRJ5_POPTR
Mixed, incl. Sesquiterpenoid catabolic process, and Gibberellin catabolic process: A0A2K1YJZ5, A0A2K2A4J7, A9PEW7_POPTR, B9HLE4_POPTR, B9HW99_POPTR, B9I724_POPTR
Toxin biosynthetic process, and Cytochrome P450, E-class, group I: A0A2K1X0D3, A0A2K1X2B4, A0A2K1XQB8, A0A2K2BVQ4, B9GT45_POPTR
Toxin biosynthetic process, and Oxidoreductase activity, acting on paired donors, with incorporation or reduction of molecular oxygen, NAD(P)H as one donor, and incorporation of one atom of oxygen: A0A2K1WQC5, B9GFR5_POPTR, B9I4D0_POPTR, B9ID94_POPTR, U7E205_POPTR
Mixed, incl. Glucosinolate biosynthesis, and Brassinosteroid homeostasis: A0A2K1Y674, A0A2K1Y6B2, A0A2K1Y6F8, A0A2K1ZXF8, A0A2K2AB23, A0A2K2AQB0, A0A2K2BVV2, A0A3N7EVX4, B9II49_POPTR, U7DVX8_POPTR
Glucosinolate biosynthesis, and Flavonoid biosynthetic process: A0A2K1Y674, A0A2K2AB23, A0A2K2AQB0, A0A3N7EVX4, B9II49_POPTR
Glucosinolate biosynthesis, and Brassinosteroid homeostasis: A0A2K1Y6B2, A0A2K1Y6F8, A0A2K1ZXF8, A0A2K2BVV2, U7DVX8_POPTR
Ent-kaurenoate oxidase activity, and Oxidoreductase activity, acting on paired donors, with incorporation or reduction of molecular oxygen, NAD(P)H as one donor, and incorporation of one atom of oxygen: A0A2K1YA57, A0A2K1ZQQ8, A0A2K2CCA4, POPTR_T172044, B9HNL2_POPTR
Cytochrome P450, E-class, group I: A0A2K1YI54, A0A2K1Z640, A0A3N7HF50, B9MVX2_POPTR, U5FTM5_POPTR
Cytochrome P450, and Regulation of mitochondrial mRNA stability: POPTR_T168000, POPTR_T167900, A0A2K1WRF7, A0A2K1X0C2, A0A2K1X113, A0A2K1X1B6, A0A2K1XH45, A0A2K1Y405, A0A2K1YKY4, A0A2K1ZLH3, A0A2K1ZQR6, A0A2K2BQ74, A0A2K2BS84, A0A2K2C9E5, A0A2K2CD03, A0A3N7EU97, A0A3N7HML9, A0A3N7HSW2, B9GFB5_POPTR, B9GFR2_POPTR, B9GW74_POPTR, B9HBL7_POPTR, B9HFE9_POPTR, B9HW18_POPTR, B9HWB2_POPTR, B9I3I1_POPTR, B9I3I4_POPTR, B9I3I6_POPTR, B9IF07_POPTR, B9IF09_POPTR, B9IGU2_POPTR, B9IN30_POPTR, B9IQE3_POPTR, POPTR_T116000, U5FLV0_POPTR, U5FS20_POPTR, U5FSL8_POPTR, U5GRI4_POPTR
Cytochrome P450, E-class, group I, and Cytochrome P450, E-class, group IV: POPTR_T167900, A0A2K1WRF7, A0A2K1X0C2, A0A2K1X113, A0A2K1XH45, A0A2K1Y405, A0A2K1YKY4, A0A2K2BS84, A0A2K2CD03, A0A3N7EU97, A0A3N7HML9, A0A3N7HSW2, B9GFB5_POPTR, B9GFR2_POPTR, B9GW74_POPTR, B9HBL7_POPTR, B9HFE9_POPTR, B9HW18_POPTR, B9HWB2_POPTR, B9I3I1_POPTR, B9I3I4_POPTR, B9I3I6_POPTR, B9IF07_POPTR, B9IF09_POPTR, B9IGU2_POPTR, B9IN30_POPTR, B9IQE3_POPTR, POPTR_T116000, U5FLV0_POPTR, U5FS20_POPTR, U5FSL8_POPTR, U5GRI4_POPTR
Cytochrome P450, E-class, group I, and Defense response to fungus: A0A2K1X0C2, A0A2K1X113, A0A2K1XH45, A0A2K1Y405, A0A2K1YKY4, A0A2K2BS84, A0A2K2CD03, A0A3N7EU97, A0A3N7HML9, A0A3N7HSW2, B9GFB5_POPTR, B9GFR2_POPTR, B9HFE9_POPTR, B9HW18_POPTR, B9HWB2_POPTR, B9I3I1_POPTR, B9I3I4_POPTR, B9I3I6_POPTR, B9IF07_POPTR, B9IF09_POPTR, B9IGU2_POPTR, B9IN30_POPTR, U5FLV0_POPTR, U5FS20_POPTR, U5FSL8_POPTR
Brassinosteroid homeostasis, and Cytochrome P450, E-class, group I: A0A2K1X0C2, A0A2K1X113, A0A2K1XH45, A0A2K1Y405, A0A2K1YKY4, A0A2K2BS84, A0A3N7EU97, A0A3N7HML9, A0A3N7HSW2, B9GFB5_POPTR, B9GFR2_POPTR, B9HFE9_POPTR, B9I3I1_POPTR, B9IF07_POPTR, B9IF09_POPTR, B9IGU2_POPTR, U5FLV0_POPTR, U5FS20_POPTR, U5FSL8_POPTR
Mostly uncharacterized, incl. Triterpenoid metabolic process, and Leucine rich repeat 4: A0A2K1X0C2, A0A2K1X113, A0A2K1Y405, A0A2K2BS84, A0A3N7HML9, A0A3N7HSW2, B9GFB5_POPTR, B9I3I1_POPTR, B9IF07_POPTR, U5FS20_POPTR, U5FSL8_POPTR
Mixed, incl. Triterpenoid metabolic process, and Leucine Rich repeat: A0A2K1X0C2, A0A2K1X113, A0A2K2BS84, B9GFB5_POPTR, B9IF07_POPTR
Brassinosteroid homeostasis, and Quercetin 7-O-glucosyltransferase activity: A0A3N7EU97, B9GFR2_POPTR, B9HFE9_POPTR, B9IGU2_POPTR, U5FLV0_POPTR
Small-subunit processome, and Regulation of transcription by RNA polymerase I: A0A2K1X1Y1, A0A2K1X680, A0A2K1XA83, A0A2K1XAA7, A0A2K1XBJ6, A0A2K1Y2V9, A0A2K1Y4V6, A0A2K1YAR4, A0A2K1YC28, A0A2K1Z177, A0A2K1Z939, A0A2K1ZAS7, A0A2K1ZNZ1, A0A2K1ZQZ7, A0A2K1ZTW7, A0A2K1ZWH7, A0A2K2A3H5, A0A2K2ASU9, A0A2K2B2A8, A0A2K2B7F6, A0A2K2BJX0, A0A2K2BLV5, A0A2K2BM96, A0A2K2BR91, A0A2K2BZ96, A0A3N7EH18, A0A3N7ENV4, A0A3N7F2E0, A0A3N7F3M5, A0A3N7FP84, A0A3N7FXV5, A0A3N7G7N4, A0A3N7GAC0, A0A3N7GCV6, A9P9K1_POPTR, A9PBD4_POPTR, A9PE16_POPTR, B9GHM4_POPTR, B9GNN7_POPTR, B9GWL5_POPTR, B9H6D8_POPTR, B9H8H4_POPTR, B9H8U1_POPTR, B9HUX3_POPTR, B9I857_POPTR, B9I8S4_POPTR, B9I9Q7_POPTR, POPTR_T106000, B9IBQ2_POPTR, B9ID83_POPTR, B9IHG8_POPTR, B9ILX4_POPTR, B9MTI3_POPTR, B9N7M7_POPTR, U5FMS6_POPTR, U5G436_POPTR
Small-subunit processome, and Regulation of transcription by RNA polymerase I: A0A2K1X1Y1, A0A2K1X680, A0A2K1XA83, A0A2K1XAA7, A0A2K1XBJ6, A0A2K1Y2V9, A0A2K1Y4V6, A0A2K1YAR4, A0A2K1Z939, A0A2K1ZAS7, A0A2K1ZNZ1, A0A2K1ZTW7, A0A2K1ZWH7, A0A2K2A3H5, A0A2K2ASU9, A0A2K2B2A8, A0A2K2B7F6, A0A2K2BJX0, A0A2K2BLV5, A0A2K2BM96, A0A2K2BR91, A0A2K2BZ96, A0A3N7EH18, A0A3N7ENV4, A0A3N7F2E0, A0A3N7FP84, A0A3N7FXV5, A0A3N7G7N4, A0A3N7GAC0, A0A3N7GCV6, A9PBD4_POPTR, A9PE16_POPTR, B9GHM4_POPTR, B9GNN7_POPTR, B9GWL5_POPTR, B9H6D8_POPTR, B9H8H4_POPTR, B9H8U1_POPTR, B9HUX3_POPTR, B9I8S4_POPTR, B9I9Q7_POPTR, POPTR_T106000, B9IBQ2_POPTR, B9ID83_POPTR, B9IHG8_POPTR, B9ILX4_POPTR, B9MTI3_POPTR, B9N7M7_POPTR, U5G436_POPTR
Small-subunit processome: A0A2K1X1Y1, A0A2K1XAA7, A0A2K1XBJ6, A0A2K1Y2V9, A0A2K1Y4V6, A0A2K1YAR4, A0A2K1Z939, A0A2K2ASU9, A0A2K2B7F6, A0A2K2BJX0, A0A2K2BZ96, A0A3N7FP84, A0A3N7GAC0, B9GNN7_POPTR, B9GWL5_POPTR, B9H6D8_POPTR, B9H8H4_POPTR, B9H8U1_POPTR, B9HUX3_POPTR, B9I9Q7_POPTR, POPTR_T106000, B9IHG8_POPTR, B9ILX4_POPTR, B9MTI3_POPTR, B9N7M7_POPTR
Mixed, incl. Regulation of mitochondrial mRNA stability, and Uvaol dehydrogenase activity: POPTR_T168000, A0A2K1X1B6, A0A2K1ZLH3, A0A2K1ZQR6, A0A2K2BQ74, A0A2K2C9E5
Small-subunit processome: A0A2K1X1Y1, A0A2K1XBJ6, A0A2K1Y2V9, A0A2K1Y4V6, A0A2K1YAR4, A0A2K1Z939, A0A2K2B7F6, A0A2K2BZ96, A0A3N7FP84, A0A3N7GAC0, B9GNN7_POPTR, B9H6D8_POPTR, B9H8H4_POPTR, B9H8U1_POPTR, B9HUX3_POPTR, B9I9Q7_POPTR, POPTR_T106000, B9IHG8_POPTR, B9ILX4_POPTR, B9MTI3_POPTR
